One subsystem of cokagem C.okamuranus carotenoid curated, a genome-scale metabolic model of Cladosiphon okamuranus: 5 reactions and 37 genes.

1. enolase
   2-phospho-D-glycerate <-> H2O + phosphoenolpyruvate  (cytosol)
   Genes: (g5866.t1) or (g7970.t1) or (g9734.t1)

2. pyruvate kinase
   phosphoenolpyruvate + H+ + ADP -> pyruvate + ATP  (cytosol)
   Genes: (g5369.t1) or (g7969.t1) or (g14017.t1)

3. pyruvate dehydrogenase (NAD+)
   NAD+ + CoA + pyruvate -> acetyl-CoA + CO2 + NADH  (cytosol)
   Genes: (g11188.t1) or (g16637.t1) or (g14052.t1) or (g9024.t1) or (g14372.t1) or (g3821.t1) or (g6722.t1) or (g6561.t1)

4. phosphoglycerate mutase
   2-phospho-D-glycerate <-> 3-phospho-D-glycerate  (cytosol)
   Genes: (g5518.t1) or (g3641.t1) or (g8703.t1) or (g12654.t1) or (g8432.t1) or (g16885.t1) or (g10913.t1) or (g14477.t1) or (g14477.t2) or (g9669.t1) or (g14766.t2) or (g14766.t1) or (g12001.t1) or (g18443.t1) or (g7707.t1) or (g7172.t1)

5. phosphoglycerate kinase
   3-phospho-D-glycerate + ATP <-> 3-phospho-D-glyceroyl-phosphate + ADP  (cytosol)
   Genes: (g6291.t1) or (g5488.t1) or (g4018.t1) or (g11028.t1) or (g4018.t2) or (g4018.t3) or (g10372.t1)

Subsystem: 1-butanol autotrophic biosynthesis (engineered)